Organism: Solanum tuberosum
Source: MapMan bin assignment (Mercator4 v7, UniTato)

Subgroup 1 (67):
Soltu.DM.07G021300 Soltu.DM.03G009770 Soltu.DM.01G000100 Soltu.DM.01G002130 Soltu.DM.08G011310 Soltu.DM.02G019150 Soltu.DM.02G019170 Soltu.DM.09G024250 Soltu.DM.08G021790 Soltu.DM.09G001580 Soltu.DM.01G002090 Soltu.DM.11G008450 Soltu.DM.09G001600 Soltu.DM.07G021210 Soltu.DM.04G032030 Soltu.DM.06G013570 Soltu.DM.07G021530 Soltu.DM.02G015220 Soltu.DM.10G002070 Soltu.DM.07G021640 Soltu.DM.07G021660 Soltu.DM.07G018590 Soltu.DM.04G032080 Soltu.DM.02G001220 Soltu.DM.12G022160
Soltu.DM.04G004050 Soltu.DM.02G019240 Soltu.DM.11G010980 Soltu.DM.10G002080 Soltu.DM.07G021630 Soltu.DM.07G025050 Soltu.DM.04G031990 Soltu.DM.07G018580 Soltu.DM.03G011690 Soltu.DM.07G018750 Soltu.DM.02G019100 Soltu.DM.04G032000 Soltu.DM.07G025030 Soltu.DM.04G032100 Sotub07g009080 Soltu.DM.07G018570 Soltu.DM.02G019190 Soltu.DM.11G008510 Soltu.DM.04G032040 Soltu.DM.02G019250 Soltu.DM.07G021540 Soltu.DM.11G008490 Soltu.DM.07G025070 Soltu.DM.02G001170 Soltu.DM.07G005240
Soltu.DM.04G010480 Soltu.DM.04G032050 Soltu.DM.04G033170 Soltu.DM.11G010320 Soltu.DM.06G000710 Soltu.DM.02G019230 Soltu.DM.09G001590 Soltu.DM.07G025140 Sotub01g007010 Soltu.DM.11G008440 Soltu.DM.07G021600 Soltu.DM.07G018560 Soltu.DM.04G004040 Soltu.DM.07G021270 Soltu.DM.07G005310 Soltu.DM.02G019130 Soltu.DM.05G004640

2 (22):
Soltu.DM.04G026300 Soltu.DM.03G005000 Soltu.DM.09G006180 Soltu.DM.09G000840 Soltu.DM.10G026880 Soltu.DM.10G017360 Soltu.DM.03G025950 Soltu.DM.09G008980 Soltu.DM.09G001860 Soltu.DM.09G000820 Soltu.DM.02G017590 Soltu.DM.03G021330 Soltu.DM.10G023930 Soltu.DM.01G045490 Soltu.DM.07G027340 Soltu.DM.10G013100 Soltu.DM.03G003170 Soltu.DM.05G023040 Soltu.DM.09G008970 Soltu.DM.10G023210 Soltu.DM.09G001890 Soltu.DM.09G000810

3 (1):
Soltu.DM.02G011150

MapMan bin: 18 > 4 > 1 > 19
Identifier: 18.4.1.19
Parent bin: Protein modification > phosphorylation > TKL protein kinase activities
Child terms with annotated genes: 18 > 4 > 1 > 19 > 1 (67); 18 > 4 > 1 > 19 > 2 (22); 18 > 4 > 1 > 19 > 3 (1)
